AMP biosynthesis via de novo pathway in Polarella glacialis

Class: Purine metabolism. Proteins placed by automatic annotation (unreviewed entries).

Other members. Genes: PGLA1383_LOCUS33155 (A0A813FPU5), PGLA1383_LOCUS36076 (A0A813G1F9)
